Pathway: Homologous recombination - Podospora bellae-mahoneyi
KEGG pathway pbel03440
Organism: Podospora bellae-mahoneyi (Eukaryotes > Fungi > Ascomycetes > Sordariomycetes)
Projected from a reference pathway through KEGG orthologs, so not all of it need apply to this organism.
Only part of this genome's gene assignments is listed here.
Class: Genetic Information Processing > Replication and repair

Homologous recombination (HR) is essential for the accurate repair of DNA double-strand breaks (DSBs), potentially lethal lesions. HR takes place in the late S-G2 phase of the cell cycle and involves the generation of a single-stranded region of DNA, followed by strand invasion, formation of a Holliday junction, DNA synthesis using the intact strand as a template, branch migration and resolution. It is investigated that RecA/Rad51 family proteins play a central role. The breast cancer susceptibility protein Brca2 and the RecQ helicase BLM (Bloom syndrome mutated) are tumor suppressors that maintain genome integrity, at least in part, through HR.

Interactions and regulation (reference wiring, genes placed by orthology)
- RAD50 binds MRE11.

Genes
- MCM5 (QC761_0043850): minichromosome maintenance protein 5 [K02209; EC 5.6.2.3]
- MCM7 (QC761_106730): DNA replication licensing factor MCM7 [K02210; EC 5.6.2.3]
- CDC54 (QC761_108690): MCM DNA helicase complex subunit [K02212; EC 5.6.2.3]
- chk1 (QC761_103950): Chk1 protein kinase [K02216; EC 2.7.11.1]
- POL3 (QC761_210460): DNA-directed DNA polymerase delta [K02327; EC 2.7.7.7]
- cdc1 (QC761_205850): DNA polymerase delta subunit 2 [K02328]
- MCM2 (QC761_0045460): MCM DNA helicase complex subunit [K02540; EC 5.6.2.3]
- MCM3 (QC761_601280): MCM DNA helicase complex subunit [K02541; EC 5.6.2.3]
- MCM6 (QC761_124060): MCM DNA helicase complex subunit mcm6 [K02542; EC 5.6.2.3]
- rad1_2 (QC761_103480): checkpoint clamp complex protein Rad1 [K02830; EC 3.1.11.2]
- TOP3 (QC761_709280): DNA topoisomerase [K03165; EC 5.6.2.1]
- QC761_601245: hypothetical protein [K03504]
- QC761_305790: hypothetical protein [K03505]
- srs2 (QC761_407360): ATP-dependent DNA helicase srs2 [K03657; EC 5.6.2.4]
- rhp51 (QC761_113570): DNA repair protein RAD51 [K04482]
- TEL1 (QC761_707600): Serine/threonine-protein kinase tel1 [K04728; EC 2.7.11.1]
- MEC1 (QC761_114870): serine/threonine-protein kinase M1 [K06640; EC 2.7.11.1]
- DUN1 (QC761_107860): serine/threonine protein kinase [K06641; EC 2.7.11.1]
- rad17 (QC761_118620): cell cycle checkpoint protein [K06662]
- RFA1 (QC761_201130): replication factor A1 [K07466]
- mlh1 (QC761_602940): DNA mismatch repair protein MLH1 [K08734]
- MSH6 (QC761_503880): DNA mismatch repair protein MSH6 [K08737]
- QC761_120060: uncharacterized protein [K10580; EC 2.3.2.23]
- RAD18 (QC761_124110): E3 ubiquitin-protein ligase rad18 [K10627; EC 2.3.2.27]
- MMS2 (QC761_405930): ubiquitin-conjugating enzyme E2 variant [K10704]
- ssb2 (QC761_603040): replication factor A2 [K10739]
- dna2 (QC761_408510): DNA replication endonuclease-helicase Dna2 [K10742; EC 5.6.2.3, 3.1.-.-]
- EXO1 (QC761_508570): exonuclease 1 [K10746; EC 3.1.-.-]
- cdc17 (QC761_710060): ATP-dependent DNA ligase Cdc17 [K10747; EC 6.5.1.1, 6.5.1.6, 6.5.1.7]
- MRE11 (QC761_611830): double-strand break repair protein MRE11 [K10865]
- RAD50 (QC761_101880): DNA repair protein RAD50 [K10866; EC 3.6.-.-]
- RAD52 (QC761_212450): DNA repair and recombination protein RAD52 [K10873]
- RAD54 (QC761_506320): DNA repair and recombination protein RAD54 and RAD54-like protein [K10875; EC 5.6.2.-]
- SEM1 (QC761_610600): 26 proteasome complex subunit DSS1 [K10881]
- QC761_307400: hypothetical protein [K10882; EC 3.1.22.-]
- SGS1 (QC761_110750): ATP-dependent DNA helicase sgs1 [K10901; EC 5.6.2.4]
- hus1 (QC761_209580): HUS1 checkpoint protein [K10903]
- rhp57 (QC761_307770): DNA repair protein RAD57 [K10958]
- QC761_706150: hypothetical protein [K10994; EC 3.1.11.2]
- HTA1 (QC761_505390): histone H2A [K11251]
- HTZ1 (QC761_611720): histone H2A.Z [K11251]
- PDS5 (QC761_708550): Sister chromatid cohesion protein pds5 [K11267]
- QC761_508740: hypothetical protein [K11275]
- MPH1 (QC761_112430): 3'-5' DNA helicase [K14635; EC 5.6.2.4]
- SLX1 (QC761_206950): structure-specific endonuclease subunit SLX1 [K15078; EC 3.6.1.-]
- QC761_512930: hypothetical protein [K15255; EC 5.6.2.3]
- QC761_600550: hypothetical protein [K15255; EC 5.6.2.3]
- PIF1 (QC761_706500): DNA helicase [K15255; EC 5.6.2.3]
- QC761_505570: hypothetical protein [K22766; EC 5.6.2.-]
- SMC5 (QC761_119340): structural maintenance of chromosomes protein 5 [K22803]
- smc6 (QC761_505760): structural maintenance of chromosomes protein 6 [K22804]
- QC761_123620: uncharacterized protein [K22817; EC 2.3.2.27]
